Organism: Arabidopsis thaliana
Source: PlantRegMap

Targets with a motif in open or footprinted chromatin (167):
2-Cys Prx B, ASL1, ASP4, AT1G01260, AT1G02270, AT1G02290, AT1G02300, AT1G03982, AT1G05410, AT1G06840, AT1G10850, AT1G13448, AT1G14240, AT1G15090, AT1G27670, AT1G28580, AT1G35330, AT1G49850, AT1G51402, AT1G52000, AT1G52730, AT1G53200, AT1G56020, AT1G57980, AT1G61795,
AT1G62370, AT1G63010, AT1G65486, AT1G68230, AT1G68620, AT1G76280, AT2G19410, AT2G22941, AT2G26490, AT2G31560, AT2G32140, AT2G33360, AT2G35170, AT2G41475, AT2G42425, AT2G43590, AT2G43630, AT2G44310, AT2G44380, AT2G46150, AT2G46360, AT3G01190, AT3G03000, AT3G04140, AT3G07900,
AT3G13650, AT3G13672, AT3G14067, AT3G19340, AT3G23690, AT3G25590, AT3G25600, AT3G26460, AT3G26480, AT3G28310, AT3G49000, AT3G50751, AT3G50780, AT3G53400, AT3G53402, AT3G53960, AT3G54530, AT3G61160, AT4G01410, AT4G14650, AT4G16060, AT4G20390, AT4G21630, AT4G21640, AT4G30260,
AT4G35270, AT4G36500, AT4G38060, AT4G39600, AT5G03010, AT5G06280, AT5G07020, AT5G10770, AT5G14710, AT5G16250, AT5G18260, AT5G19740, AT5G21280, AT5G27330, AT5G27340, AT5G33300, AT5G40690, AT5G41100, AT5G45275, AT5G48290, AT5G50760, AT5G55140, AT5G58790, AT5G58920, AT5G65650,
AT5G66650, AtS40-3, BAG5, BAM3, BEH1, BGLU25, CARB, CcdA, CCL, CDKD1;1, CKL6, CRK5, CS26, CYP71B20, CYP96A4, DFD, DGD2, DIN4, EHD1, ELF9, FC2, GL22, GLU2, GRF1, GSTZ2,
GT2, GT72B1, HAP6, HB-2, HOS3-1, HR3, MAC5C, MEF3, MIR163, NAC3, NAC6, NiaP, OBP4, PDLP6, PFK1, PFK7, PGR5, PROPEP3, PUT1, PYK10, RAB7A, RCAR3, RHA2B, RLP30, RNS1,
RPS14, SAC8, SBE2.1, SCPL11, scpl20, SLK2, SNF7.1, SPK1, TBP2, TOM22-V, TPD1, UBC22, UBQ10, UMAMIT46, UMAMIT47, VCS, XCT

Regulon: HB5 targets
Transcription factor gene: AT5G65310
